EMBL GEMs Sphingobium baderi DE 13: Central Metabolism
Organism: Sphingobium baderi DE 13
4 reactions and 6 genes.
The model file names no subsystems; reactions are grouped by the subsystem or pathway that their identifiers have in BiGG, VMH, KEGG or MetaCyc, so a group may be only a fragment of its pathway.

reaction | equation | compartment | EC | gene rule | PMID
G3PD: Glycerol-3-phosphate dehydrogenase (FAD) | FAD + Glycerol 3-phosphate => Dihydroxyacetone phosphate + FADH2 | cytosol | 1.1.99.5 | WP_082635275.1 | -
INS2D: Inositol 2-dehydrogenase | Myo-Inositol + NAD+ => H+ + NADH + 2-Inosose | cytosol | 1.1.1.18 | WP_062064324.1 | -
OCOAT1: 3-oxoacid CoA-transferase (Succinyl-CoA: acetoacetate) | Acetoacetate + Succinyl-CoA => Acetoacetyl-CoA + Succinate | cytosol | 2.8.3.5 | WP_062064689.1 or WP_062069031.1 or (WP_062068033.1 and WP_062069031.1) | -
PPDK: Pyruvate,phosphate dikinase. | ATP + Phosphate + Pyruvate => AMP + H+ + Phosphoenolpyruvate + Diphosphate | cytosol | 2.7.9.1 | WP_062065575.1 | -